Myo-inositol degradation into acetyl-CoA in Vibrio gigantis

Class: Polyol metabolism. Proteins placed by automatic annotation (unreviewed entries).

Sub-pathway: acetyl-CoA from myo-inositol
Step 5 of 7: 5-dehydro-2-deoxygluconokinase (EC 2.7.1.92). Genes: iolC (F4W18_10040, A0A5M9P0X8)
  5-dehydro-2-deoxy-D-gluconate + ATP = 6-phospho-5-dehydro-2-deoxy-D-gluconate + ADP + H(+) [RHEA:13497]
